FAD biosynthesis in Rhodothermus profundi

Class: Cofactor biosynthesis. Proteins placed by automatic annotation (unreviewed entries).

Sub-pathway: FAD from FMN
Step 1 of 1: FAD synthase (EC 2.7.7.2); riboflavin kinase (EC 2.7.1.26). Genes: SAMN04488087_1119 (A0A1M6SJK9)
  FMN + ATP + H(+) = FAD + diphosphate [RHEA:17237]
  riboflavin + ATP = FMN + ADP + H(+) [RHEA:14357]
